A KEGG organism pathway
Organism: Morganella morganii (Prokaryotes > Bacteria > Enterobacteria > Morganella)
The steps and any description are KEGG's general ones. This genome's genes are matched to them by orthology.

Genes:
  MU9_1297: SSU ribosomal protein S16p [K02959]
  MU9_1300: LSU ribosomal protein L19p [K02884]
  MU9_1533: SSU ribosomal protein S1p [K02945]
  MU9_171: SSU ribosomal protein S15p (S13e) [K02956]
  MU9_186: LSU ribosomal protein L27p [K02899]
  MU9_187: LSU ribosomal protein L21p [K02888]
  MU9_205: LSU ribosomal protein L9p [K02939]
  MU9_206: hypothetical protein [K02963]
  MU9_207: SSU ribosomal protein S6p [K02990]
  MU9_2445: LSU ribosomal protein L20p [K02887]
  MU9_2446: LSU ribosomal protein L35p [K02916]
  MU9_2732: LSU ribosomal protein L32p [K02911]
  MU9_2765: LSU ribosomal protein L25p [K02897]
  MU9_284: LSU ribosomal protein L17p [K02879]
  MU9_286: SSU ribosomal protein S4p (S9e) [K02986]
  MU9_287: SSU ribosomal protein S11p (S14e) [K02948]
  MU9_288: SSU ribosomal protein S13p (S18e) [K02952]
  MU9_289: ribosomal protein L36 [K02919]
  MU9_291: LSU ribosomal protein L15p (L27Ae) [K02876]
  MU9_292: LSU ribosomal protein L30p (L7e) [K02907]
  MU9_293: SSU ribosomal protein S5p (S2e) [K02988]
  MU9_294: LSU ribosomal protein L18p (L5e) [K02881]
  MU9_295: LSU ribosomal protein L6p (L9e) [K02933]
  MU9_296: SSU ribosomal protein S8p (S15Ae) [K02994]
  MU9_297: SSU ribosomal protein S14p (S29e) [K02954]
  MU9_298: LSU ribosomal protein L5p (L11e) [K02931]
  MU9_299: LSU ribosomal protein L24p (L26e) [K02895]
  MU9_300: 50S ribosomal protein L14 [K02874]
  MU9_301: 30S ribosomal protein S17 [K02961]
  MU9_302: 50S ribosomal protein L29 [K02904]
  MU9_303: LSU ribosomal protein L16p (L10e) [K02878]
  MU9_304: SSU ribosomal protein S3p (S3e) [K02982]
  MU9_305: LSU ribosomal protein L22p (L17e) [K02890]
  MU9_306: 30S ribosomal protein S19 [K02965]
  MU9_307: LSU ribosomal protein L2p (L8e) [K02886]
  MU9_308: LSU ribosomal protein L23p (L23Ae) [K02892]
  MU9_309: LSU ribosomal protein L4p (L1e) [K02926]
  MU9_310: LSU ribosomal protein L3p (L3e) [K02906]
  MU9_311: 30S ribosomal protein S10 [K02946]
  MU9_3158: LSU ribosomal protein L36p [K02919]
  MU9_3159: LSU ribosomal protein L31p [K02909]
  MU9_3293: SSU ribosomal protein S21p [K02970]
  MU9_3332: SSU ribosomal protein S9p (S16e) [K02996]
  MU9_3333: LSU ribosomal protein L13p (L13Ae) [K02871]
  MU9_3609: 5S ribosomal RNA [K01985]
  MU9_3610: 5S ribosomal RNA [K01985]
  MU9_3611: 5S ribosomal RNA [K01985]
  MU9_3612: 5S ribosomal RNA [K01985]
  MU9_3613: 5S ribosomal RNA [K01985]
  MU9_3614: 5S ribosomal RNA [K01985]
  MU9_3615: 5S ribosomal RNA [K01985]
  MU9_3616: 23S ribosomal RNA [K01980]
  MU9_3617: 23S ribosomal RNA [K01980]
  MU9_3618: 23S ribosomal RNA [K01980]
  MU9_3620: 23S ribosomal RNA [K01980]
  MU9_3621: 23S ribosomal RNA [K01980]
  MU9_3622: 23S ribosomal RNA [K01980]
  MU9_3623: 16S ribosomal RNA [K01977]
  MU9_3624: 16S ribosomal RNA [K01977]
  MU9_3625: 16S ribosomal RNA [K01977]
  MU9_3626: 16S ribosomal RNA [K01977]
  MU9_3627: 16S ribosomal RNA [K01977]
  MU9_3628: 16S ribosomal RNA [K01977]
  MU9_3629: 16S ribosomal RNA [K01977]
  MU9_493: 50S ribosomal protein L34 [K02914]
  MU9_532: LSU ribosomal protein L28p [K02902]
  MU9_533: LSU ribosomal protein L33p [K02913]
  MU9_589: LSU ribosomal protein L31p [K02909]
  MU9_680: SSU ribosomal protein S12p (S23e) [K02950]
  MU9_681: SSU ribosomal protein S7p (S5e) [K02992]
  MU9_686: LSU ribosomal protein L11p (L12e) [K02867]
  MU9_687: LSU ribosomal protein L1p (L10Ae) [K02863]
  MU9_688: LSU ribosomal protein L10p (P0) [K02864]
  MU9_689: LSU ribosomal protein L7/L12 (P1/P2) [K02935]
  MU9_849: SSU ribosomal protein S20p [K02968]
  MU9_934: SSU ribosomal protein S2p (SAe) [K02967]

Name of this pathway: Ribosome - Morganella morganii
KEGG pathway mmk03010
Class: Genetic Information Processing > Translation
